MapMan bin: Protein biosynthesis > aminoacyl-tRNA synthetase activities
Species: Brassica oleracea
Database: MapMan bin assignment (PLAZA 5.0)
Identifier: 17.2
Parent bin: Protein biosynthesis
Child terms with annotated genes: Protein biosynthesis > aminoacyl-tRNA synthetase activities > alanine-tRNA ligase (5); Protein biosynthesis > aminoacyl-tRNA synthetase activities > histidine-tRNA ligase (3); Protein biosynthesis > aminoacyl-tRNA synthetase activities > isoleucine-tRNA ligase (5); Protein biosynthesis > aminoacyl-tRNA synthetase activities > leucine-tRNA ligase (3); Protein biosynthesis > aminoacyl-tRNA synthetase activities > lysine-tRNA ligase (4); Protein biosynthesis > aminoacyl-tRNA synthetase activities > methionine-tRNA ligase (5); Protein biosynthesis > aminoacyl-tRNA synthetase activities > phenylalanine-tRNA ligase (2); Protein biosynthesis > aminoacyl-tRNA synthetase activities > phenylalanine-tRNA ligase heterodimer (3); Protein biosynthesis > aminoacyl-tRNA synthetase activities > proline-tRNA ligase (7); Protein biosynthesis > aminoacyl-tRNA synthetase activities > serine-tRNA ligase (5); Protein biosynthesis > aminoacyl-tRNA synthetase activities > threonine-tRNA ligase (5); Protein biosynthesis > aminoacyl-tRNA synthetase activities > arginine-tRNA ligase (3); Protein biosynthesis > aminoacyl-tRNA synthetase activities > tryptophan-tRNA ligase (8); Protein biosynthesis > aminoacyl-tRNA synthetase activities > tyrosine-tRNA ligase (6); Protein biosynthesis > aminoacyl-tRNA synthetase activities > valine-tRNA ligase (6); Protein biosynthesis > aminoacyl-tRNA synthetase activities > asparagine-tRNA ligase (8); Protein biosynthesis > aminoacyl-tRNA synthetase activities > aspartate-tRNA ligase (8); Protein biosynthesis > aminoacyl-tRNA synthetase activities > cysteine-tRNA ligase (7); Protein biosynthesis > aminoacyl-tRNA synthetase activities > glutamine-tRNA ligase (2); Protein biosynthesis > aminoacyl-tRNA synthetase activities > glutamate-tRNA ligase (4); Protein biosynthesis > aminoacyl-tRNA synthetase activities > glutamyl-tRNA-dependent amidotransferase complex (4); Protein biosynthesis > aminoacyl-tRNA synthetase activities > glycine-tRNA ligase (3)

Protein biosynthesis > aminoacyl-tRNA synthetase activities > alanine-tRNA ligase (5):
BolC2t07196H, BolC3t21267H, BolC6t35631H, BolC5t32139H, BolC6t35636H

Protein biosynthesis > aminoacyl-tRNA synthetase activities > histidine-tRNA ligase (3):
BolC1t05898H, BolC3t16292H, BolC3t19955H

Protein biosynthesis > aminoacyl-tRNA synthetase activities > isoleucine-tRNA ligase (5):
BolC2t11771H, BolC6t35859H, BolC7t45663H, BolC7t44489H, BolC4t26502H

Protein biosynthesis > aminoacyl-tRNA synthetase activities > leucine-tRNA ligase (3):
- BolC5t29518H
- BolC3t15934H
- BolC8t52473H

Protein biosynthesis > aminoacyl-tRNA synthetase activities > lysine-tRNA ligase (4):
BolC1t05296H, BolC9t59783H, BolC5t34105H, BolC3t16772H

Protein biosynthesis > aminoacyl-tRNA synthetase activities > methionine-tRNA ligase (5):
BolC4t21862H, BolC4t25262H, BolC4t25796H, BolC8t47619H, BolC8t50678H

Protein biosynthesis > aminoacyl-tRNA synthetase activities > phenylalanine-tRNA ligase (2):
BolC6t37674H, BolC8t50964H

Protein biosynthesis > aminoacyl-tRNA synthetase activities > phenylalanine-tRNA ligase heterodimer (3):
BolC4t26677H, BolC8t51687H, BolC9t58950H

Protein biosynthesis > aminoacyl-tRNA synthetase activities > proline-tRNA ligase (7):
BolC6t37975H BolC2t08096H BolC4t26174H BolC8t51286H BolC9t57078H BolC4t26172H BolC6t37974H

Protein biosynthesis > aminoacyl-tRNA synthetase activities > serine-tRNA ligase (5):
- BolC8t52328H
- BolC9t53506H
- BolC8t49129H
- BolC2t11882H
- BolC7t44620H

Protein biosynthesis > aminoacyl-tRNA synthetase activities > threonine-tRNA ligase (5):
BolC8t51996H BolC3t17800H BolC7t44668H BolC9t53545H BolC8t51906H

Protein biosynthesis > aminoacyl-tRNA synthetase activities > arginine-tRNA ligase (3):
- BolC8t48659H
- BolC1t02144H
- BolC7t45968H

Protein biosynthesis > aminoacyl-tRNA synthetase activities > tryptophan-tRNA ligase (8):
BolC1t05738H BolC3t16365H BolC1t05722H BolC3t16362H BolC7t40804H BolC4t27100H BolC3t16357H BolC3t14221H

Protein biosynthesis > aminoacyl-tRNA synthetase activities > tyrosine-tRNA ligase (6):
BolC1t05885H, BolC1t05886H, BolC3t16290H, BolC3t19754H, BolC3t19756H, BolC7t42205H

Protein biosynthesis > aminoacyl-tRNA synthetase activities > valine-tRNA ligase (6):
BolC8t49300H BolC5t30002H BolC9t58869H BolC3t19544H BolC8t52110H BolC7t42520H

Protein biosynthesis > aminoacyl-tRNA synthetase activities > asparagine-tRNA ligase (8):
- BolC1t02469H
- BolC5t34642H
- BolC9t57750H
- BolC3t13989H
- BolC8t48447H
- BolC3t16552H
- BolC3t16554H
- BolC9t57677H

Protein biosynthesis > aminoacyl-tRNA synthetase activities > aspartate-tRNA ligase (8):
- BolC3t20936H
- BolC8t50495H
- BolC1t00478H
- BolC1t00766H
- BolC7t46304H
- BolC5t31108H
- BolC5t31115H
- BolC1t01007H

Protein biosynthesis > aminoacyl-tRNA synthetase activities > cysteine-tRNA ligase (7):
BolC4t26121H, BolC6t37054H, BolC3t14068H, BolC4t23445H, BolC8t47495H, BolC6t36706H, BolC3t20619H

Protein biosynthesis > aminoacyl-tRNA synthetase activities > glutamine-tRNA ligase (2):
BolC5t31249H, BolC3t19594H

Protein biosynthesis > aminoacyl-tRNA synthetase activities > glutamate-tRNA ligase (4):
- BolC1t02203H
- BolC2t11967H
- BolC3t18485H
- BolC9t53555H

Protein biosynthesis > aminoacyl-tRNA synthetase activities > glutamyl-tRNA-dependent amidotransferase complex (4):
- BolC3t17622H
- BolC3t20984H
- BolC7t46384H
- BolC9t56049H

Protein biosynthesis > aminoacyl-tRNA synthetase activities > glycine-tRNA ligase (3):
- BolC6t38401H
- BolC7t42060H
- BolC5t31584H
